MapMan bin: Protein biosynthesis > translation initiation
Species: Phyllostachys edulis
Database: MapMan bin assignment (PLAZA 5.0)
Identifier: 17.4
Parent bin: Protein biosynthesis
Child terms with annotated genes: Protein biosynthesis > translation initiation > Pre-Initiation Complex (PIC) module (88); Protein biosynthesis > translation initiation > mRNA loading (26); Protein biosynthesis > translation initiation > eIF2A-eIF5B initiator tRNA carrier complex (3)

Protein biosynthesis > translation initiation > Pre-Initiation Complex (PIC) module (88):
- PH02Gene01349
- PH02Gene01870
- PH02Gene02356
- PH02Gene03205
- PH02Gene03899
- PH02Gene04241
- PH02Gene04550
- PH02Gene05490
- PH02Gene05501
- PH02Gene05610
- PH02Gene05863
- PH02Gene07154
- PH02Gene07428
- PH02Gene07583
- PH02Gene07614
- PH02Gene09508
- PH02Gene09961
- PH02Gene10840
- PH02Gene11099
- PH02Gene12407
- PH02Gene12463
- PH02Gene13234
- PH02Gene13725
- PH02Gene14319
- PH02Gene14578
- PH02Gene15026
- PH02Gene15165
- PH02Gene15817
- PH02Gene15862
- PH02Gene16303
- PH02Gene16652
- PH02Gene16944
- PH02Gene17758
- PH02Gene17984
- PH02Gene18764
- PH02Gene19008
- PH02Gene21244
- PH02Gene21245
- PH02Gene22146
- PH02Gene24584
- PH02Gene25134
- PH02Gene25744
- PH02Gene25927
- PH02Gene26042
- PH02Gene27282
- PH02Gene27611
- PH02Gene27943
- PH02Gene28618
- PH02Gene28942
- PH02Gene29390
- PH02Gene31939
- PH02Gene32113
- PH02Gene33433
- PH02Gene33788
- PH02Gene34120
- PH02Gene34784
- PH02Gene34786
- PH02Gene34787
- PH02Gene35490
- PH02Gene35626
- PH02Gene35859
- PH02Gene36436
- PH02Gene37157
- PH02Gene37266
- PH02Gene37278
- PH02Gene37302
- PH02Gene38110
- PH02Gene38498
- PH02Gene39248
- PH02Gene39313
- PH02Gene39453
- PH02Gene40362
- PH02Gene40549
- PH02Gene40885
- PH02Gene41112
- PH02Gene41155
- PH02Gene42409
- PH02Gene43891
- PH02Gene43929
- PH02Gene44015
- PH02Gene44737
- PH02Gene48416
- PH02Gene48577
- PH02Gene49080
- PH02Gene49237
- PH02Gene49846
- PH02Gene50373
- PH02Gene51427

Protein biosynthesis > translation initiation > mRNA loading (26):
- PH02Gene29400
- PH02Gene41402
- PH02Gene02780
- PH02Gene02015
- PH02Gene20446
- PH02Gene35450
- PH02Gene07028
- PH02Gene26758
- PH02Gene47761
- PH02Gene24446
- PH02Gene24763
- PH02Gene28341
- PH02Gene39009
- PH02Gene49634
- PH02Gene13492
- PH02Gene04049
- PH02Gene06657
- PH02Gene03277
- PH02Gene28226
- PH02Gene32145
- PH02Gene27022
- PH02Gene06626
- PH02Gene49611
- PH02Gene18096
- PH02Gene30427
- PH02Gene27812

Protein biosynthesis > translation initiation > eIF2A-eIF5B initiator tRNA carrier complex (3):
- PH02Gene21571
- PH02Gene28085
- PH02Gene30210
